# Terpenoid backbone biosynthesis - Qipengyuania soli
KEGG pathway qso00900
Organism: Qipengyuania soli (Prokaryotes > Bacteria > Alphaproteobacteria > Qipengyuania)
Derived from the reference map by orthology, which does not show that the pathway is active here.
Class: Metabolism > Metabolism of terpenoids and polyketides

## C5 isoprenoid biosynthesis, non-mevalonate pathway (module M00096, partly present)
(1) D-Glyceraldehyde 3-phosphate + Pyruvate <=> 1-Deoxy-D-xylulose 5-phosphate. Pyruvate + D-Glyceraldehyde 3-phosphate <=> 1-Deoxy-D-xylulose 5-phosphate + CO2 (R05636, EC 2.2.1.7). Catalysed by 1-deoxy-D-xylulose-5-phosphate synthase: IRL76_13265.
(2) 1-Deoxy-D-xylulose 5-phosphate => 2-C-Methyl-D-erythritol 4-phosphate. 2-C-Methyl-D-erythritol 4-phosphate + NADP+ <=> 1-Deoxy-D-xylulose 5-phosphate + NADPH + H+ (R05688, EC 1.1.1.267). Catalysed by 1-deoxy-D-xylulose-5-phosphate reductoisomerase: IRL76_03820.
(3) 2-C-Methyl-D-erythritol 4-phosphate => 4-(Cytidine 5'-diphospho)-2-C-methyl-D-erythritol. 2-C-Methyl-D-erythritol 4-phosphate + CTP <=> 4-(Cytidine 5'-diphospho)-2-C-methyl-D-erythritol + Diphosphate (R05633, EC 2.7.7.60). Catalysed by 2-C-methyl-D-erythritol 4-phosphate cytidylyltransferase / 2-C-methyl-D-erythritol 2,4-cyclodiphosphate synthase: IRL76_05770.
(4) 4-(Cytidine 5'-diphospho)-2-C-methyl-D-erythritol => 2-Phospho-4-(cytidine 5'-diphospho)-2-C-methyl-D-erythritol. 4-(Cytidine 5'-diphospho)-2-C-methyl-D-erythritol + ATP <=> 2-Phospho-4-(cytidine 5'-diphospho)-2-C-methyl-D-erythritol + ADP (R05634, EC 2.7.1.148). Catalysed by 4-diphosphocytidyl-2-C-methyl-D-erythritol kinase: IRL76_06380.
(5) 2-Phospho-4-(cytidine 5'-diphospho)-2-C-methyl-D-erythritol => 2-C-Methyl-D-erythritol 2,4-cyclodiphosphate. 2-Phospho-4-(cytidine 5'-diphospho)-2-C-methyl-D-erythritol <=> 2-C-Methyl-D-erythritol 2,4-cyclodiphosphate + CMP (R05637, EC 4.6.1.12). Catalysed by 2-C-methyl-D-erythritol 4-phosphate cytidylyltransferase / 2-C-methyl-D-erythritol 2,4-cyclodiphosphate synthase: IRL76_05770.
(6) 2-C-Methyl-D-erythritol 2,4-cyclodiphosphate => 1-Hydroxy-2-methyl-2-butenyl 4-diphosphate. 2-C-Methyl-D-erythritol 2,4-cyclodiphosphate + 2 Reduced ferredoxin <=> 1-Hydroxy-2-methyl-2-butenyl 4-diphosphate + H2O + 2 Oxidized ferredoxin (R08689, EC 1.17.7.1). Catalysed by (E)-4-hydroxy-3-methylbut-2-enyl-diphosphate synthase: ispG (IRL76_00080). Alternatively: 1-Hydroxy-2-methyl-2-butenyl 4-diphosphate + H2O + Oxidized flavodoxin <=> 2-C-Methyl-D-erythritol 2,4-cyclodiphosphate + Reduced flavodoxin (R10859, EC 1.17.7.3). Catalysed by (E)-4-hydroxy-3-methylbut-2-enyl-diphosphate synthase: ispG.
(7) 1-Hydroxy-2-methyl-2-butenyl 4-diphosphate => Isopentenyl diphosphate. 1-Hydroxy-2-methyl-2-butenyl 4-diphosphate + 2 Reduced ferredoxin + 2 H+ <=> Isopentenyl diphosphate + 2 Oxidized ferredoxin + H2O (R05884, EC 1.17.7.4). Catalysed by 4-hydroxy-3-methylbut-2-en-1-yl diphosphate reductase: ispH (IRL76_01885).
(8) Isopentenyl diphosphate <=> Dimethylallyl diphosphate. Reaction R01123. No gene is listed for this step.

## C10-C20 isoprenoid biosynthesis, bacteria (module M00364, partly present)
(1) Dimethylallyl diphosphate + Isopentenyl diphosphate => Geranyl diphosphate. Dimethylallyl diphosphate + Isopentenyl diphosphate <=> Diphosphate + Geranyl diphosphate (R01658, EC 2.5.1.1). Catalysed by farnesyl diphosphate synthase: IRL76_04985; geranylgeranyl diphosphate synthase, type II: IRL76_00615.
(2) Geranyl diphosphate + Isopentenyl diphosphate => trans,trans-Farnesyl diphosphate. Geranyl diphosphate + Isopentenyl diphosphate <=> Diphosphate + trans,trans-Farnesyl diphosphate (R02003, EC 2.5.1.10). Catalysed by farnesyl diphosphate synthase: IRL76_04985; geranylgeranyl diphosphate synthase, type II: IRL76_00615.
(3) trans,trans-Farnesyl diphosphate + Isopentenyl diphosphate => Geranylgeranyl diphosphate. trans,trans-Farnesyl diphosphate + Isopentenyl diphosphate <=> Diphosphate + Geranylgeranyl diphosphate (R02061, EC 2.5.1.29). Catalysed by geranylgeranyl diphosphate synthase, type II: IRL76_00615.

## Further reactions
- Acetyl-CoA <=> Acetoacetyl-CoA. 2 Acetyl-CoA <=> CoA + Acetoacetyl-CoA (R00238, EC 2.3.1.16, 2.3.1.9). Catalysed by acetyl-CoA C-acetyltransferase: IRL76_04210, IRL76_06140, IRL76_09035, IRL76_13685, IRL76_13625.
- 1-Hydroxy-2-methyl-2-butenyl 4-diphosphate => Dimethylallyl diphosphate. Dimethylallyl diphosphate + 2 Oxidized ferredoxin + H2O <=> 1-Hydroxy-2-methyl-2-butenyl 4-diphosphate + 2 Reduced ferredoxin + 2 H+ (R08210, EC 1.17.7.4). Catalysed by 4-hydroxy-3-methylbut-2-en-1-yl diphosphate reductase: ispH.
- trans,trans-Farnesyl diphosphate => di-trans,poly-cis-Undecaprenyl diphosphate. trans,trans-Farnesyl diphosphate + 8 Isopentenyl diphosphate <=> di-trans,poly-cis-Undecaprenyl diphosphate + 8 Diphosphate (R06447, EC 2.5.1.31). Catalysed by undecaprenyl diphosphate synthase: uppS (IRL76_03810).
- trans,trans-Farnesyl diphosphate => all-trans-Octaprenyl diphosphate. trans,trans-Farnesyl diphosphate + 5 Isopentenyl diphosphate <=> all-trans-Octaprenyl diphosphate + 5 Diphosphate (R09248, EC 2.5.1.90). Catalysed by octaprenyl-diphosphate synthase: IRL76_03685.
